NADH dehydrogenase in Flagellatimonas centrodinii R2A-3

Genome GCF_016918765.2 (Gammaproteobacteria); 2 of 15 orthologous groups present.

- NuoL, Membrane H+-translocase/NADH:ubiquinone oxidoreductase subunit 5 (chain L)/Multisubunit Na+/H+ antiporter, MnhA subunit (COG1009; EC 7.1.1.2): JN531_RS08400 (WP_228348418.1, 507 aa)
  a ubiquinone + NADH + 5 H(+)(in) = a ubiquinol + NAD(+) + 4 H(+)(out)
- NuoI, Formate hydrogenlyase subunit 6/NADH:ubiquinone oxidoreductase 23 kD subunit (chain I) (COG1143; EC 7.1.1.2): JN531_RS02600 (WP_228347296.1, 86 aa)
  a ubiquinone + NADH + 5 H(+)(in) = a ubiquinol + NAD(+) + 4 H(+)(out)
Not found in this genome: NuoB (COG0377), NuoD (COG0649), NuoK (COG0713), NuoA (COG0838), NuoJ (COG0839), NuoC (COG0852), NuoH (COG1005), NuoN (COG1007), NuoM (COG1008), NuoG (COG1034), NuoF (COG1894), NuoE (COG1905), NDUFA12 (COG3761)
